Organism: Solanum lycopersicum
Source: LycoCyc Gramene table (computationally predicted pathway/genome database)

Reaction steps:
1. a 2,3,4-saturated fatty acyl CoA + H2O => a 2,3,4-saturated fatty acid + coenzyme A + H+ (EC 3.1.2.20; location: periplasm (sensu Gram-negative Bacteria), cytosol)
   enzyme: acyl-CoA thioesterase, encoded by SGN-U582427, SGN-U590587, SGN-U594805, SGN-U584077, SGN-U600175, SGN-U581889, SGN-U604593, SGN-U578687, SGN-U580300, SGN-U574833, SGN-U574214, SGN-U595557, SGN-U582772
   enzyme: acyl-CoA thioesterase||acyl-CoA thioesterase||acyl-CoA thioesterase||acyl-CoA thioesterase||acyl-CoA thioesterase||acyl-CoA thioesterase, encoded by SGN-U596448, SGN-U576973, SGN-U576974, SGN-U576975

Genes (17): SGN-U582427, SGN-U590587, SGN-U594805, SGN-U596448, SGN-U576973, SGN-U576974, SGN-U584077, SGN-U600175, SGN-U581889, SGN-U604593, SGN-U578687, SGN-U580300, SGN-U574833, SGN-U574214, SGN-U595557, SGN-U576975, SGN-U582772

Pathway name: acyl-CoA hydrolysis

Identifier: PWY-5148
Synonyms: acyl-CoA thioesterase pathway
Pathway class: Fatty Acid and Lipid Biosynthesis
Evidence in the reference record: experimental

Summary (from the reference record of this pathway):
Acyl-CoA thioesterase hydrolyzes fatty acyl-CoAs to free fatty acids. In eukaryotes, the enzyme activity has been detected in the cytosol, ER, mitochondrion and peroxisome. In prokaryotes, the enzymes activity is localized in the periplasm and cytosol. The physiological roles of acyl-CoA thioesterase remain unclear. Works in animal and yeast shed some preliminary clue about the involvement of the enzyme in fatty acid oxidation. ACH2 is the first cloned plant acyl-CoA thioesterase[PMID 14660652]. The gene is highly expressed in mature tissues rather than in germinating seedlings where fatty acid beta-oxidation predominantly occurs. It indicates the role of ACH2 is not linked to fatty acid oxidation.
